Butanoate metabolism - Drosophila mojavensis
KEGG pathway dmo00650
Organism: Drosophila mojavensis (Eukaryotes > Animals > Insects > Diptera)
Derived from the reference map by orthology, which does not show that the pathway is active here.
Class: Metabolism > Carbohydrate metabolism

[GABA (gamma-Aminobutyrate) shunt (module M00027, complete in this genome)]
1) L-Glutamate => 4-Aminobutanoate. L-Glutamate <=> 4-Aminobutanoate + CO2 (R00261, EC 4.1.1.15). Catalysed by glutamate decarboxylase: Dmoj_GI11417.
2) 4-Aminobutanoate <=> Succinate semialdehyde. 4-Aminobutanoate + 2-Oxoglutarate <=> Succinate semialdehyde + L-Glutamate (R01648, EC 2.6.1.19). Catalysed by 4-aminobutyrate aminotransferase / (S)-3-amino-2-methylpropionate transaminase: Dmoj_GI13950.
3) Succinate semialdehyde => Succinate. Succinate semialdehyde + NAD+ + H2O <=> Succinate + NADH + H+ (R00713, EC 1.2.1.24). Catalysed by succinate-semialdehyde dehydrogenase: Dmoj_GI10356.

[Ketone body biosynthesis, acetyl-CoA => acetoacetate/3-hydroxybutyrate/acetone (module M00088, partly present)]
1) Acetyl-CoA <=> Acetoacetyl-CoA. 2 Acetyl-CoA <=> CoA + Acetoacetyl-CoA (R00238, EC 2.3.1.9). Catalysed by acetyl-CoA C-acetyltransferase: Dmoj_GI13050, Dmoj_GI15420.
2) Acetoacetyl-CoA + Acetyl-CoA => (S)-3-Hydroxy-3-methylglutaryl-CoA. (S)-3-Hydroxy-3-methylglutaryl-CoA + CoA <=> Acetyl-CoA + H2O + Acetoacetyl-CoA (R01978, EC 2.3.3.10). Catalysed by hydroxymethylglutaryl-CoA synthase: Dmoj_GI19921.
3) (S)-3-Hydroxy-3-methylglutaryl-CoA => Acetoacetate + Acetyl-CoA. (S)-3-Hydroxy-3-methylglutaryl-CoA <=> Acetyl-CoA + Acetoacetate (R01360, EC 4.1.3.4). Catalysed by hydroxymethylglutaryl-CoA lyase: Dmoj_GI17729.
4) Acetoacetate <=> (R)-3-Hydroxybutanoate. (R)-3-Hydroxybutanoate + NAD+ <=> Acetoacetate + NADH + H+ (R01361, EC 1.1.1.30). Catalysed by 3-hydroxybutyrate dehydrogenase: Dmoj_GI21821.
5) From the product of step 3: Acetoacetate => Acetone. Reaction R01366. No gene is listed for this step.

[Further reactions]
- Acetoacetate <=> Acetoacetyl-CoA. Succinyl-CoA + Acetoacetate <=> Succinate + Acetoacetyl-CoA (R00410, EC 2.8.3.5). Catalysed by 3-oxoacid CoA-transferase: Dmoj_GI13155.
- Butanoyl-CoA => Crotonoyl-CoA. Butanoyl-CoA + FAD <=> FADH2 + Crotonoyl-CoA (R01175, EC 1.3.8.1). Catalysed by butyryl-CoA dehydrogenase: Dmoj_GI22432, Dmoj_GI22465.
- Crotonoyl-CoA <=> (S)-3-Hydroxybutanoyl-CoA. (S)-3-Hydroxybutanoyl-CoA <=> Crotonoyl-CoA + H2O (R03026, EC 4.2.1.17). Catalysed by enoyl-CoA hydratase: Dmoj_GI20973; enoyl-CoA hydratase / long-chain 3-hydroxyacyl-CoA dehydrogenase: Dmoj_GI17575.
- 2-Oxoglutarate => 2-Hydroxyglutarate. 2-Hydroxyglutarate + FAD <=> 2-Oxoglutarate + FADH2 (R03534, EC 1.1.99.2). Catalysed by 2-hydroxyglutarate dehydrogenase: Dmoj_GI17168.

[Compounds on the reference map, across all species]
Pyruvate; Acetyl-CoA; L-Glutamate; 2-Oxoglutarate; Succinate; Succinyl-CoA; Fumarate; Methanol; Butanoyl-CoA; Acetoacetate; Acetone; Succinate semialdehyde; Butanoic acid; Acetoacetyl-CoA; 4-Aminobutanoate; (S)-3-Hydroxy-3-methylglutaryl-CoA; (R)-Malate; Diacetyl; (R)-Acetoin; Crotonoyl-CoA; 4-Hydroxybutanoic acid; (R)-3-Hydroxybutanoate; (S)-3-Hydroxybutanoyl-CoA; Maleic acid; Butanal; (S)-Acetoin; Propan-2-ol; Vinylacetyl-CoA; Glutaconyl-1-CoA; Butanoylphosphate; 2-Hydroxyglutarate; (R,R)-Butane-2,3-diol; (S,S)-Butane-2,3-diol; 2-Hydroxyglutaryl-CoA; (R)-3-Hydroxybutanoyl-CoA; (R)-3-((R)-3-Hydroxybutanoyloxy)butanoate; (S)-2-Acetolactate; 1-Butanol; Poly-beta-hydroxybutyrate; 3-Butynoate; 3-Butyn-1-al; 3-Butyn-1-ol; 4-Hydroxybutyryl-CoA; Methyl acetate; meso-2,3-Butanediol; Propane; Butane

[Modules complete in this genome]
- GABA (gamma-Aminobutyrate) shunt (M00027)

[Related pathways]
- Glycolysis / Gluconeogenesis; Citrate cycle (TCA cycle); Alanine, aspartate and glutamate metabolism; Arginine and proline metabolism; Pyruvate metabolism; Vitamin B6 metabolism
